Organism: Bacillus cytotoxicus NVH 391-98. Proteins placed by automatic annotation (unreviewed entries).

Sub-pathway: malonyl-CoA from acetyl-CoA
Step 1 of 1: biotin carboxylase (EC 6.3.4.14). Genes: Bcer98_2877 (A7GSK2)
  N(6)-biotinyl-L-lysyl-[protein] + hydrogencarbonate + ATP = N(6)-carboxybiotinyl-L-lysyl-[protein] + ADP + phosphate + H(+) [RHEA:13501]

Pathway: malonyl-CoA biosynthesis (lipid metabolism) in Bacillus cytotoxicus NVH 391-98.
